Purine metabolism - Herbaspirillum rubrisubalbicans
KEGG pathway hrb00230
Organism: Herbaspirillum rubrisubalbicans (Prokaryotes > Bacteria > Betaproteobacteria > Herbaspirillum)
Derived from the reference map by orthology, which does not show that the pathway is active here.
Class: Metabolism > Nucleotide metabolism

De novo purine biosynthesis, PRPP + glutamine => IMP (module M00048, complete in this genome)
Step 1: 5-Phospho-alpha-D-ribose 1-diphosphate + L-Glutamine => 5-Phosphoribosylamine. 5-Phosphoribosylamine + Diphosphate + L-Glutamate <=> L-Glutamine + 5-Phospho-alpha-D-ribose 1-diphosphate + H2O (R01072, EC 2.4.2.14). Catalysed by amidophosphoribosyltransferase: purF (Hrubri_3302).
Step 2: 5-Phosphoribosylamine => 5'-Phosphoribosylglycinamide. ATP + 5-Phosphoribosylamine + Glycine <=> ADP + Orthophosphate + 5'-Phosphoribosylglycinamide (R04144, EC 6.3.4.13). Catalysed by phosphoribosylamine---glycine ligase: purD (Hrubri_3523).
Step 3: 5'-Phosphoribosylglycinamide => 5'-Phosphoribosyl-N-formylglycinamide. 10-Formyltetrahydrofolate + 5'-Phosphoribosylglycinamide <=> Tetrahydrofolate + 5'-Phosphoribosyl-N-formylglycinamide (R04325, EC 2.1.2.2). Catalysed by phosphoribosylglycinamide formyltransferase 1: purN (Hrubri_0984). Alternatively: Formate + ATP + 5'-Phosphoribosylglycinamide <=> ADP + Orthophosphate + 5'-Phosphoribosyl-N-formylglycinamide (R06974, EC 6.3.1.21). Catalysed by phosphoribosylglycinamide formyltransferase 2: purT (Hrubri_2101).
Step 4: 5'-Phosphoribosyl-N-formylglycinamide => 2-(Formamido)-N1-(5'-phosphoribosyl)acetamidine. ATP + 5'-Phosphoribosyl-N-formylglycinamide + L-Glutamine + H2O <=> ADP + Orthophosphate + 2-(Formamido)-N1-(5'-phosphoribosyl)acetamidine + L-Glutamate (R04463, EC 6.3.5.3). Catalysed by phosphoribosylformylglycinamidine synthase: purL (Hrubri_2119).
Step 5: 2-(Formamido)-N1-(5'-phosphoribosyl)acetamidine => Aminoimidazole ribotide. ATP + 2-(Formamido)-N1-(5'-phosphoribosyl)acetamidine <=> ADP + Orthophosphate + Aminoimidazole ribotide (R04208, EC 6.3.3.1). Catalysed by phosphoribosylformylglycinamidine cyclo-ligase: purM (Hrubri_0602).
Step 6: Aminoimidazole ribotide => 5-Carboxyamino-1-(5-phospho-D-ribosyl)imidazole. ATP + Aminoimidazole ribotide + HCO3- <=> ADP + Orthophosphate + 5-Carboxyamino-1-(5-phospho-D-ribosyl)imidazole (R07404, EC 6.3.4.18). Catalysed by 5-(carboxyamino)imidazole ribonucleotide synthase: purK (Hrubri_0641).
Step 7: 5-Carboxyamino-1-(5-phospho-D-ribosyl)imidazole <=> 1-(5-Phospho-D-ribosyl)-5-amino-4-imidazolecarboxylate (R07405, EC 5.4.99.18). Catalysed by 5-(carboxyamino)imidazole ribonucleotide mutase: purE (Hrubri_0640).
Step 8: 1-(5-Phospho-D-ribosyl)-5-amino-4-imidazolecarboxylate <=> 1-(5'-Phosphoribosyl)-5-amino-4-(N-succinocarboxamide)-imidazole. ATP + 1-(5-Phospho-D-ribosyl)-5-amino-4-imidazolecarboxylate + L-Aspartate <=> ADP + Orthophosphate + 1-(5'-Phosphoribosyl)-5-amino-4-(N-succinocarboxamide)-imidazole (R04591, EC 6.3.2.6). Catalysed by phosphoribosylaminoimidazole-succinocarboxamide synthase: purC (Hrubri_0639).
Step 9: 1-(5'-Phosphoribosyl)-5-amino-4-(N-succinocarboxamide)-imidazole <=> 1-(5'-Phosphoribosyl)-5-amino-4-imidazolecarboxamide. 1-(5'-Phosphoribosyl)-5-amino-4-(N-succinocarboxamide)-imidazole <=> Fumarate + 1-(5'-Phosphoribosyl)-5-amino-4-imidazolecarboxamide (R04559, EC 4.3.2.2). Catalysed by adenylosuccinate lyase: purB (Hrubri_0651).
Step 10: 1-(5'-Phosphoribosyl)-5-amino-4-imidazolecarboxamide => 1-(5'-Phosphoribosyl)-5-formamido-4-imidazolecarboxamide. 10-Formyltetrahydrofolate + 1-(5'-Phosphoribosyl)-5-amino-4-imidazolecarboxamide <=> Tetrahydrofolate + 1-(5'-Phosphoribosyl)-5-formamido-4-imidazolecarboxamide (R04560, EC 2.1.2.3). Catalysed by phosphoribosylaminoimidazolecarboxamide formyltransferase / IMP cyclohydrolase: purH (Hrubri_0395).
Step 11: 1-(5'-Phosphoribosyl)-5-formamido-4-imidazolecarboxamide <=> IMP. IMP + H2O <=> 1-(5'-Phosphoribosyl)-5-formamido-4-imidazolecarboxamide (R01127, EC 3.5.4.10). Catalysed by phosphoribosylaminoimidazolecarboxamide formyltransferase / IMP cyclohydrolase: purH.

Adenine ribonucleotide degradation, AMP => Urate (module M00958, complete in this genome)
Step 1: AMP => IMP. Reaction R00181. No gene is listed for this step.
Step 2: IMP => Inosine. IMP + H2O <=> Inosine + Orthophosphate (R01126, EC 3.1.3.5). Catalysed by 5'-nucleotidase: Hrubri_4165; 5'/3'-nucleotidase: surE (Hrubri_2985).
Step 3: From the substrate of step 1: AMP => Adenosine. AMP + H2O <=> Adenosine + Orthophosphate (R00183, EC 3.1.3.5). Catalysed by 5'-nucleotidase: Hrubri_4165; 5'/3'-nucleotidase: surE.
Step 4: Adenosine => Inosine. Adenosine + H2O <=> Inosine + Ammonia (R01560, EC 3.5.4.4). Catalysed by purine-nucleoside/S-methyl-5'-thioadenosine phosphorylase / adenosine deaminase: Hrubri_3024.
Step 5: Inosine <=> Hypoxanthine. Inosine + Orthophosphate <=> Hypoxanthine + alpha-D-Ribose 1-phosphate (R01863, EC 2.4.2.1). Catalysed by purine-nucleoside/S-methyl-5'-thioadenosine phosphorylase / adenosine deaminase: Hrubri_3024; purine/pyrimidine-nucleoside phosphorylase: Hrubri_1251.
Step 6: Hypoxanthine => Xanthine. Hypoxanthine + NAD+ + H2O <=> Xanthine + NADH + H+ (R01768, EC 1.17.1.4). Catalysed by xanthine dehydrogenase small subunit: xdhA (Hrubri_3277); xanthine dehydrogenase large subunit: xdhB (Hrubri_3278).
Step 7: Xanthine => Urate. Xanthine + NAD+ + H2O <=> Urate + NADH + H+ (R02103, EC 1.17.1.4). Catalysed by xanthine dehydrogenase small subunit: xdhA; xanthine dehydrogenase large subunit: xdhB.

Guanine ribonucleotide biosynthesis, IMP => GDP,GTP (module M00050, complete in this genome)
Step 1: IMP => Xanthosine 5'-phosphate. IMP + NAD+ + H2O <=> Xanthosine 5'-phosphate + NADH + H+ (R01130, EC 1.1.1.205). Catalysed by IMP dehydrogenase: guaB (Hrubri_2087).
Step 2: Xanthosine 5'-phosphate => GMP. ATP + Xanthosine 5'-phosphate + Ammonia <=> AMP + Diphosphate + GMP (R01230, EC 6.3.5.2). Catalysed by GMP synthase (glutamine-hydrolysing): Hrubri_0058, Hrubri_0503, guaA (Hrubri_2088), Hrubri_2113. Alternatively: ATP + Xanthosine 5'-phosphate + L-Glutamine + H2O <=> AMP + Diphosphate + GMP + L-Glutamate (R01231, EC 6.3.5.2). Catalysed by GMP synthase (glutamine-hydrolysing): Hrubri_0058, Hrubri_0503, guaA, Hrubri_2113.
Step 3: GMP <=> GDP. ATP + GMP <=> ADP + GDP (R00332, EC 2.7.4.8). Catalysed by guanylate kinase: gmk (Hrubri_2012).
Step 4: GDP <=> GTP. ATP + GDP <=> ADP + GTP (R00330, EC 2.7.4.6). Catalysed by nucleoside-diphosphate kinase: ndk (Hrubri_2978).

Adenine ribonucleotide biosynthesis, IMP => ADP,ATP (module M00049, complete in this genome)
Step 1: IMP => N6-(1,2-Dicarboxyethyl)-AMP. GTP + IMP + L-Aspartate <=> GDP + Orthophosphate + N6-(1,2-Dicarboxyethyl)-AMP (R01135, EC 6.3.4.4). Catalysed by adenylosuccinate synthase: purA (Hrubri_2965).
Step 2: N6-(1,2-Dicarboxyethyl)-AMP => AMP. N6-(1,2-Dicarboxyethyl)-AMP <=> Fumarate + AMP (R01083, EC 4.3.2.2). Catalysed by adenylosuccinate lyase: purB.
Step 3: AMP <=> ADP. ATP + AMP <=> 2 ADP (R00127, EC 2.7.4.3). Catalysed by adenylate kinase: adk (Hrubri_0979).
Step 4: ADP <=> ATP. ATP + NDP <=> ADP + Nucleoside triphosphate (R00331, EC 2.7.4.6). Catalysed by nucleoside-diphosphate kinase: ndk.

Deoxyribonucleotide biosynthesis, ADP/GDP/CDP/UDP => dATP/dGTP/dCTP/dUTP (module M00053, complete in this genome)
Step 1: ADP => dADP. dADP + Thioredoxin disulfide + H2O <=> Thioredoxin + ADP (R02017, EC 1.17.4.1). Catalysed by ribonucleoside-diphosphate reductase alpha chain: nrdA (Hrubri_0360); ribonucleoside-diphosphate reductase beta chain: nrdB (Hrubri_0361).
Step 2: dADP <=> dATP. ATP + dADP <=> ADP + dATP (R01137, EC 2.7.4.6). Catalysed by nucleoside-diphosphate kinase: ndk.
Step 3: New starting compound: GDP => dGDP. dGDP + Thioredoxin disulfide + H2O <=> GDP + Thioredoxin (R02019, EC 1.17.4.1). Catalysed by ribonucleoside-diphosphate reductase alpha chain: nrdA; ribonucleoside-diphosphate reductase beta chain: nrdB.
Step 4: dGDP <=> dGTP. ATP + dGDP <=> ADP + dGTP (R01857, EC 2.7.4.6). Catalysed by nucleoside-diphosphate kinase: ndk.
Step 5: New starting compound: CDP => dCDP. dCDP + Thioredoxin disulfide + H2O <=> Thioredoxin + CDP (R02024, EC 1.17.4.1). Catalysed by ribonucleoside-diphosphate reductase alpha chain: nrdA; ribonucleoside-diphosphate reductase beta chain: nrdB.
Step 6: dCDP => dCTP. ATP + dCDP <=> ADP + dCTP (R02326, EC 2.7.4.6). Catalysed by nucleoside-diphosphate kinase: ndk.
Step 7: New starting compound: UDP => dUDP. dUDP + Thioredoxin disulfide + H2O <=> Thioredoxin + UDP (R02018, EC 1.17.4.1). Catalysed by ribonucleoside-diphosphate reductase alpha chain: nrdA; ribonucleoside-diphosphate reductase beta chain: nrdB.
Step 8: dUDP => dUTP. ATP + dUDP <=> ADP + dUTP (R02331, EC 2.7.4.6). Catalysed by nucleoside-diphosphate kinase: ndk.

Guanine ribonucleotide degradation, GMP => Urate (module M00959, complete in this genome)
Step 1: GMP => Guanosine. GMP + H2O <=> Guanosine + Orthophosphate (R01227, EC 3.1.3.5). Catalysed by 5'-nucleotidase: Hrubri_4165; 5'/3'-nucleotidase: surE.
Step 2: Guanosine <=> Guanine. Guanosine + Orthophosphate <=> Guanine + alpha-D-Ribose 1-phosphate (R02147, EC 2.4.2.1). Catalysed by purine-nucleoside/S-methyl-5'-thioadenosine phosphorylase / adenosine deaminase: Hrubri_3024; purine/pyrimidine-nucleoside phosphorylase: Hrubri_1251.
Step 3: Guanine => Xanthine. Guanine + H2O <=> Xanthine + Ammonia (R01676, EC 3.5.4.3). Catalysed by guanine deaminase: guaD (Hrubri_3280).
Step 4: Xanthine => Urate. Reaction R02103 (xdhA, xdhB), as in step 7 of module M00958.

Purine degradation, xanthine => urea (module M00546, partly present)
Step 1: Xanthine => Urate. Reaction R02103 (xdhA, xdhB), as in step 7 of module M00958.
Step 2: Urate => 5-Hydroxyisourate. Urate + NADH + H+ + Oxygen <=> 5-Hydroxyisourate + NAD+ + H2O (R09514, EC 1.14.13.113). Catalysed by FAD-dependent urate hydroxylase: Hrubri_1468.
Step 3: 5-Hydroxyisourate => 5-Hydroxy-2-oxo-4-ureido-2,5-dihydro-1H-imidazole-5-carboxylate. 5-Hydroxyisourate + H2O <=> 5-Hydroxy-2-oxo-4-ureido-2,5-dihydro-1H-imidazole-5-carboxylate (R06601, EC 3.5.2.17). Catalysed by 5-hydroxyisourate hydrolase: uraH (Hrubri_3265).
Step 4: 5-Hydroxy-2-oxo-4-ureido-2,5-dihydro-1H-imidazole-5-carboxylate => (S)-Allantoin. Reaction R06604. No gene is listed for this step.
Step 5: (S)-Allantoin <=> Allantoate. (S)-Allantoin + H2O <=> Allantoate (R02425, EC 3.5.2.5). Catalysed by allantoinase: Hrubri_4184.
Step 6: Allantoate <=> Urea. Reaction R02422. No gene is listed for this step.

Further reactions
- D-Ribose 5-phosphate => 5-Phospho-alpha-D-ribose 1-diphosphate. ATP + D-Ribose 5-phosphate <=> AMP + 5-Phospho-alpha-D-ribose 1-diphosphate (R01049, EC 2.7.6.1). Catalysed by ribose-phosphate pyrophosphokinase: prsA (Hrubri_3883).
- AMP => Adenine. AMP + H2O <=> Adenine + D-Ribose 5-phosphate (R00182, EC 3.2.2.4). Catalysed by AMP nucleosidase: Hrubri_3894.
- Adenine => Hypoxanthine. Adenine + H2O <=> Hypoxanthine + Ammonia (R01244, EC 3.5.4.2). Catalysed by adenine deaminase: add (Hrubri_4180).
- dAMP <=> dADP. ATP + dAMP <=> ADP + dADP (R01547, EC 2.7.4.3). Catalysed by adenylate kinase: adk.
- dAMP <=> Deoxyadenosine. dAMP + H2O <=> Deoxyadenosine + Orthophosphate (R02088, EC 3.1.3.5). Catalysed by 5'-nucleotidase: Hrubri_4165; 5'/3'-nucleotidase: surE.
- Adenosine <=> AMP. ATP + Adenosine <=> ADP + AMP (R00185, EC 2.7.1.20). Catalysed by adenosine kinase: Hrubri_0365.
- Adenosine <=> Adenine. Adenosine + Orthophosphate <=> Adenine + alpha-D-Ribose 1-phosphate (R01561, EC 2.4.2.1). Catalysed by purine-nucleoside/S-methyl-5'-thioadenosine phosphorylase / adenosine deaminase: Hrubri_3024; purine/pyrimidine-nucleoside phosphorylase: Hrubri_1251.
- Xanthosine 5'-phosphate => Xanthosine. Xanthosine 5'-phosphate + H2O <=> Xanthosine + Orthophosphate (R02719, EC 3.1.3.5). Catalysed by 5'-nucleotidase: Hrubri_4165; 5'/3'-nucleotidase: surE.
- Xanthosine <=> Xanthine. Xanthosine + Orthophosphate <=> Xanthine + alpha-D-Ribose 1-phosphate (R02297, EC 2.4.2.1). Catalysed by purine/pyrimidine-nucleoside phosphorylase: Hrubri_1251.
- (S)-Allantoin <=> (R)(-)-Allantoin (R03925, EC 5.1.99.3). Catalysed by allantoin racemase: Hrubri_4183.
- Allantoate => (S)-Ureidoglycine. Allantoate + H2O <=> (S)-Ureidoglycine + Ammonia + CO2 (R02423, EC 3.5.3.9). Catalysed by allantoate deiminase: Hrubri_4496.
- Urea => HCO3- + Ammonia. Urea + 2 H2O <=> HCO3- + 2 Ammonia (R13420, EC 3.5.1.5). Catalysed by urease subunit alpha: ureC (Hrubri_4681); urease subunit beta: ureB (Hrubri_4680); urease subunit gamma: ureA (Hrubri_4679).
- Oxamate => Oxalate + Ammonia. Oxamate + H2O <=> Oxalate + Ammonia (R11617, EC 3.5.1.126). Catalysed by oxamate amidohydrolase: ggt (Hrubri_3752).
- P1,P4-Bis(5'-adenosyl)tetraphosphate => ADP. P1,P4-Bis(5'-adenosyl)tetraphosphate + H2O <=> 2 ADP (R00125, EC 3.6.1.41). Catalysed by bis(5'-nucleosyl)-tetraphosphatase (symmetrical): apaH (Hrubri_0455).
- ATP => 3',5'-Cyclic AMP. ATP <=> 3',5'-Cyclic AMP + Diphosphate (R00089, EC 4.6.1.1). Catalysed by adenylate cyclase: cyaA (Hrubri_0280).
- 3',5'-Cyclic AMP => AMP. 3',5'-Cyclic AMP + H2O <=> AMP (R00191, EC 3.1.4.53). Catalysed by 3',5'-cyclic-AMP phosphodiesterase: Hrubri_0571.
- dGTP => dGMP. dGTP + H2O <=> dGMP + Diphosphate (R01855, EC 3.6.1.-). Catalysed by XTP/dITP diphosphohydrolase: Hrubri_2015.
- dGMP <=> Deoxyguanosine. dGMP + H2O <=> Deoxyguanosine + Orthophosphate (R01968, EC 3.1.3.5). Catalysed by 5'-nucleotidase: Hrubri_4165; 5'/3'-nucleotidase: surE.
- dGMP <=> dGDP. ATP + dGMP <=> ADP + dGDP (R02090, EC 2.7.4.8). Catalysed by guanylate kinase: gmk.
- N6-Succino-2-amino-2'-deoxyadenylate => dZMP. N6-Succino-2-amino-2'-deoxyadenylate <=> dZMP + Fumarate (R12851, EC 4.3.2.2). Catalysed by adenylosuccinate lyase: purB.
- dZMP => dZDP. dZMP + ATP <=> dZDP + ADP (R12852, EC 2.7.4.8). Catalysed by guanylate kinase: gmk.
- dZDP => dZTP. dZDP + ATP <=> dZTP + ADP (R12853, EC 2.7.4.6). Catalysed by nucleoside-diphosphate kinase: ndk.
- dGTP => Deoxyguanosine. dGTP + H2O <=> Deoxyguanosine + Triphosphate (R01856, EC 3.1.5.1). Catalysed by dGTPase: dgt (Hrubri_4120).
- GTP => Guanosine 3'-diphosphate 5'-triphosphate. ATP + GTP <=> AMP + Guanosine 3'-diphosphate 5'-triphosphate (R00429, EC 2.7.6.5). Catalysed by GTP pyrophosphokinase: relA (Hrubri_1858); GTP diphosphokinase / guanosine-3',5'-bis(diphosphate) 3'-diphosphatase: spoT (Hrubri_2010).
- Guanosine 3'-diphosphate 5'-triphosphate <=> Guanosine 3',5'-bis(diphosphate). Guanosine 3'-diphosphate 5'-triphosphate + H2O <=> Guanosine 3',5'-bis(diphosphate) + Orthophosphate (R03409, EC 3.6.1.11, 3.6.1.40). Catalysed by exopolyphosphatase / guanosine-5'-triphosphate,3'-diphosphate pyrophosphatase: ppx (Hrubri_1773).
- Guanosine 3',5'-bis(diphosphate) <=> GDP. Guanosine 3',5'-bis(diphosphate) + H2O <=> GDP + Diphosphate (R00336, EC 3.1.7.2). Catalysed by GTP diphosphokinase / guanosine-3',5'-bis(diphosphate) 3'-diphosphatase: spoT.
- GTP => 3',5'-Cyclic GMP. GTP <=> 3',5'-Cyclic GMP + Diphosphate (R00434, EC 4.6.1.1). Catalysed by adenylate cyclase: cyaA.
- IDP <=> ITP. ATP + IDP <=> ADP + ITP (R00722, EC 2.7.4.6). Catalysed by nucleoside-diphosphate kinase: ndk.
- ITP => IMP. ITP + H2O <=> IMP + Diphosphate (R00720, EC 3.6.1.66). Catalysed by XTP/dITP diphosphohydrolase: Hrubri_2015.
- ADP-ribose => D-Ribose 5-phosphate. ADP-ribose + H2O <=> AMP + D-Ribose 5-phosphate (R01054, EC 3.6.1.13, 3.6.1.-). Catalysed by ADP-ribose diphosphatase: Hrubri_1654.
- alpha-D-Ribose 1-phosphate <=> D-Ribose 5-phosphate (R01057, EC 5.4.2.2). Catalysed by phosphoglucomutase: pgm (Hrubri_2753); phosphomannomutase / phosphoglucomutase: cpsG (Hrubri_0470).
- XTP => Xanthosine 5'-phosphate. XTP + H2O <=> Xanthosine 5'-phosphate + Diphosphate (R02720, EC 3.6.1.66). Catalysed by XTP/dITP diphosphohydrolase: Hrubri_2015.
- dIDP <=> dITP. ATP + dIDP <=> ADP + dITP (R03530, EC 2.7.4.6). Catalysed by nucleoside-diphosphate kinase: ndk.
- dITP => 2'-Deoxyinosine 5'-phosphate. dITP + H2O <=> 2'-Deoxyinosine 5'-phosphate + Diphosphate (R03531, EC 3.6.1.66). Catalysed by XTP/dITP diphosphohydrolase: Hrubri_2015.
- 3'-AMP => Adenosine. 3'-AMP + H2O <=> Adenosine + Orthophosphate (R01562, EC 3.1.3.6). Catalysed by 5'/3'-nucleotidase: surE.
- Guanosine 3'-phosphate => Guanosine. Guanosine 3'-phosphate + H2O <=> Guanosine + Orthophosphate (R02148, EC 3.1.3.6). Catalysed by 5'/3'-nucleotidase: surE.
- Sulfate => Adenylyl sulfate. ATP + Sulfate <=> Diphosphate + Adenylyl sulfate (R00529, EC 2.7.7.4). Catalysed by sulfate adenylyltransferase subunit 1: cysN (Hrubri_3122); sulfate adenylyltransferase subunit 2: cysD (Hrubri_3121).

Modules complete in this genome
- De novo purine biosynthesis, PRPP + glutamine => IMP (M00048)
- Adenine ribonucleotide biosynthesis, IMP => ADP,ATP (M00049)
- Guanine ribonucleotide biosynthesis, IMP => GDP,GTP (M00050)
- Deoxyribonucleotide biosynthesis, ADP/GDP/CDP/UDP => dATP/dGTP/dCTP/dUTP (M00053)
- PRPP biosynthesis, ribose-5P => PRPP (M00005)
- Guanine ribonucleotide degradation, GMP => Urate (M00959)
- Adenine ribonucleotide degradation, AMP => Urate (M00958)
